Organism: Aidingimonas halophila. Proteins placed by automatic annotation (unreviewed entries).

Member: gamma-glutamyltransferase (EC 2.3.2.2); glutathione gamma-glutamate hydrolase (EC 3.4.19.13). Genes: SAMN05443545_11118 (A0A1H3H4V8)
  an N-terminal (5-L-glutamyl)-[peptide] + an alpha-amino acid = 5-L-glutamyl amino acid + an N-terminal L-alpha-aminoacyl-[peptide] [RHEA:23904]
  an S-substituted glutathione + H2O = an S-substituted L-cysteinylglycine + L-glutamate [RHEA:59468]
  glutathione + H2O = L-cysteinylglycine + L-glutamate [RHEA:28807]

Pathway: glutathione metabolism (sulfur metabolism) in Aidingimonas halophila.
